UDP-alpha-D-xylose biosynthesis in Tautonia plasticadhaerens

Class: Nucleotide-sugar biosynthesis. Proteins placed by automatic annotation (unreviewed entries).

Other members. Genes: ElP_24070 (A0A518H103), arnA (ElP_44360, A0A518H6L9)
